AGORA2 Polynesia massiliensis MS3: Fructose and mannose metabolism
Organism: Polynesia massiliensis MS3
13 reactions and 31 genes.
Reactions are grouped by the subsystem they have in other AGORA2 strains.

- D-Fructose 1-phosphate ⇌ Dihydroxyacetone phosphate + D-Glyceraldehyde in the cytoplasm. D-Fructose 1-Phosphate D-Glyceraldehyde-3-Phosphate-Lyase (EC 4.1.2.13), encoded by Polynesia_massiliensis_MS3.RAST.CDS.66 or Polynesia_massiliensis_MS3.RAST.CDS.3984 or Polynesia_massiliensis_MS3.RAST.CDS.5389 or Polynesia_massiliensis_MS3.RAST.CDS.6468 or Polynesia_massiliensis_MS3.RAST.CDS.5139.
- L-Rhamnulose 1-phosphate ⇌ Dihydroxyacetone phosphate + (S)-lactaldehyde in the cytoplasm. Rhamnulose-1-phosphate aldolase (EC 4.1.2.19), encoded by Polynesia_massiliensis_MS3.RAST.CDS.3775.
- L-fucose ⇌ L-fuculose in the cytoplasm. L-fucose isomerase (EC 5.3.1.25), encoded by Polynesia_massiliensis_MS3.RAST.CDS.599.
- ATP + L-fuculose → ADP + L-Fuculose 1-phosphate + H+ in the cytoplasm. L-fuculokinase (EC 2.7.1.51), encoded by Polynesia_massiliensis_MS3.RAST.CDS.598.
- GDP + H+ + D-Mannose 1-phosphate → GDP-alpha-D-mannose(2-) + phosphate in the cytoplasm. Mannose-1-Phosphate Guanylyltransferase (GDP) (EC 2.7.7.22), encoded by Polynesia_massiliensis_MS3.RAST.CDS.3241.
- GDP-alpha-D-mannose(2-) → GDP-4-dehydro-6-deoxy-alpha-D-mannose(2-) + H2O in the cytoplasm. GDP-D-Mannose Dehydratase (EC 4.2.1.47), encoded by Polynesia_massiliensis_MS3.RAST.CDS.4878.
- GDP-4-dehydro-6-deoxy-alpha-D-mannose(2-) + H+ + NADPH → GDP-L-fucose(2-) + NADP+ in the cytoplasm. GDP-L-Fucose Synthase (EC 1.1.1.271), encoded by Polynesia_massiliensis_MS3.RAST.CDS.5727.
- D-Mannose 6-phosphate ⇌ D-Fructose 6-phosphate in the cytoplasm. Mannose-6-Phosphate Isomerase (EC 5.3.1.8), encoded by Polynesia_massiliensis_MS3.RAST.CDS.4246 or Polynesia_massiliensis_MS3.RAST.CDS.1304 or Polynesia_massiliensis_MS3.RAST.CDS.3781.
- H2O + mannotriose (beta-1,4) ⇌ D-Galactose + Melibiose in the cytoplasm. Alpha-galactosidase (EC 3.2.1.22), encoded by Polynesia_massiliensis_MS3.RAST.CDS.638 or Polynesia_massiliensis_MS3.RAST.CDS.6766 or Polynesia_massiliensis_MS3.RAST.CDS.1146 or Polynesia_massiliensis_MS3.RAST.CDS.5117 or Polynesia_massiliensis_MS3.RAST.CDS.6792 or Polynesia_massiliensis_MS3.RAST.CDS.5855 or Polynesia_massiliensis_MS3.RAST.CDS.7459 or Polynesia_massiliensis_MS3.RAST.CDS.2189 or Polynesia_massiliensis_MS3.RAST.CDS.1038 or Polynesia_massiliensis_MS3.RAST.CDS.3280 or Polynesia_massiliensis_MS3.RAST.CDS.2008.
- L-Rhamnose ⇌ L-Rhamnulose in the cytoplasm. L-rhamnose isomerase (EC 5.3.1.14), encoded by Polynesia_massiliensis_MS3.RAST.CDS.7297.
- ATP + L-Rhamnulose → ADP + H+ + L-Rhamnulose 1-phosphate in the cytoplasm. rhamnulokinase (EC 2.7.1.5), encoded by Polynesia_massiliensis_MS3.RAST.CDS.7298.
- NAD+ + D-glucitol → D-Fructose + H+ + NADH in the cytoplasm. D-Sorbitol Dehydrogenase (D-Fructose Producing) (EC 1.1.1.14, 1.1.1.15), encoded by Polynesia_massiliensis_MS3.RAST.CDS.971 or Polynesia_massiliensis_MS3.RAST.CDS.6340 or Polynesia_massiliensis_MS3.RAST.CDS.471.
- ATP + D-Fructose → ADP + D-Fructose 6-phosphate + H+ in the cytoplasm. Hexokinase (D-Fructose:ATP) (EC 2.7.1.1, 2.7.1.4), encoded by Polynesia_massiliensis_MS3.RAST.CDS.2751.